# Cyanoamino acid metabolism - Fructilactobacillus sanfranciscensis
KEGG pathway lsn00460
Organism: Fructilactobacillus sanfranciscensis (Prokaryotes > Bacteria > Bacilli > Fructilactobacillus)
Projected from a reference pathway through KEGG orthologs, so not all of it need apply to this organism.
Class: Metabolism > Metabolism of other amino acids

Reactions
* L-Asparagine => L-Aspartate. L-Asparagine + H2O <=> L-Aspartate + Ammonia (R00485, EC 3.5.1.1). Catalysed by L-asparaginase: ansA (LSA_03050).
* Glycine <=> L-Serine. 5,10-Methylenetetrahydrofolate + Glycine + H2O <=> Tetrahydrofolate + L-Serine (R00945, EC 2.1.2.1). Catalysed by glycine hydroxymethyltransferase: glyA (LSA_09480).
